# Monobactam biosynthesis - Paenibacillus crassostreae
KEGG pathway pcx00261
Organism: Paenibacillus crassostreae (Prokaryotes > Bacteria > Bacilli > Paenibacillus)
Projected from a reference pathway through KEGG orthologs, so not all of it need apply to this organism.
Only part of this genome's gene assignments is listed here.
Class: Metabolism > Biosynthesis of other secondary metabolites

Monobactams are beta-lactam antibiotics containing a monocyclic beta-lactam nucleus, which is structurally different from penicillin and cephalosporin core structures with another fused ring. This diagram shows biosynthesis of nocardicin A, a naturally occurring monobactam, via the pentapeptide formed by condensation of L-4-hydroxyphenylglycine (L-pHPG), L-arginine and L-serine. Other naturally occurring monobactams are also shown but the biosynthetic pathway is not yet fully characterized. Sulfazecin and other 3-aminomonobactamic acid derivatives are derived from serine or threonine, and tabtoxinine-beta-lactam is a phytotoxin. Aztreonam, a synthetic monobactam originally isolated as SQ 26,180 from Chromobacterium violaceum, is the first clinically used monobactam.

Reactions
- L-Aspartate => 4-Phospho-L-aspartate. ATP + L-Aspartate <=> ADP + 4-Phospho-L-aspartate (R00480, EC 2.7.2.4). Catalysed by aspartate kinase: LPB68_04100, LPB68_20125.
- Sulfate => Adenylyl sulfate. ATP + Sulfate <=> Diphosphate + Adenylyl sulfate (R00529, EC 2.7.7.4). Catalysed by sulfate adenylyltransferase: LPB68_14975.
- Pyruvate + L-Aspartate 4-semialdehyde => (2S,4S)-4-Hydroxy-2,3,4,5-tetrahydrodipicolinate. L-Aspartate 4-semialdehyde + Pyruvate <=> (2S,4S)-4-Hydroxy-2,3,4,5-tetrahydrodipicolinate + H2O (R10147, EC 4.3.3.7). Catalysed by 4-hydroxy-tetrahydrodipicolinate synthase: LPB68_20130.
- (2S,4S)-4-Hydroxy-2,3,4,5-tetrahydrodipicolinate => 2,3,4,5-Tetrahydrodipicolinate. 2,3,4,5-Tetrahydrodipicolinate + NAD+ + H2O <=> (2S,4S)-4-Hydroxy-2,3,4,5-tetrahydrodipicolinate + NADH + H+ (R04198, EC 1.17.1.8). Catalysed by 4-hydroxy-tetrahydrodipicolinate reductase: LPB68_03285.
- (2S,4S)-4-Hydroxy-2,3,4,5-tetrahydrodipicolinate => 2,3,4,5-Tetrahydrodipicolinate. 2,3,4,5-Tetrahydrodipicolinate + NADP+ + H2O <=> (2S,4S)-4-Hydroxy-2,3,4,5-tetrahydrodipicolinate + NADPH + H+ (R04199, EC 1.17.1.8). Catalysed by 4-hydroxy-tetrahydrodipicolinate reductase: LPB68_03285.

Other genes on the map
- LPB68_20120: aspartate-semialdehyde dehydrogenase [K00133; EC 1.2.1.11]
